MapMan bin: Protein modification > phosphorylation > CMGC protein kinase superfamily > CDK protein kinase families > protein kinase (CDKC)
Species: Oryza sativa ssp. japonica
Database: MapMan bin assignment (PLAZA 5.0)
Identifier: 18.4.3.1.3
Parent bin: Protein modification > phosphorylation > CMGC protein kinase superfamily > CDK protein kinase families

Genes assigned to this bin (2):
- LOC4325385 (ribosomal RNA-processing protein 12)
- LOC4338674 (cyclin-dependent kinase C-1-like)
